Crown root development

Organism: Pisum sativum
Source: Plant Reactome R-PSA-9030680

Inferred computationally, by protein orthology, from the curated rice pathway; names of forms and residue numbers follow that pathway's proteins.

Parent pathway: Root structure development

Steps (the source gives no order; links and order are inferred where one step's product is used by another):

Step 1: Expression of CRL6
Outputs: Psat7g089160
Compartment: nucleoplasm
Leads to: step 2

Step 2: Expression of IAA6
Outputs: Homologues of OsIAA18 - Auxin-responsive Aux/IAA gene family member (LOC_OS05G44810)
Compartment: nucleoplasm
Activators (+): Psat7g089160
Where:
  Homologues of OsIAA18 - Auxin-responsive Aux/IAA gene family member (LOC_OS05G44810) = any of Psat5g295600, Psat4g197240

Step 3: Expression of FSM
Outputs: Psat3g103080
Compartment: nucleoplasm

Participating genes (4): Psat3g103080, Psat4g197240, Psat5g295600, Psat7g089160